Organism: Streptomyces diastatochromogenes. Proteins placed by automatic annotation (unreviewed entries).

Sub-pathway: dUMP from dCTP
Step 1 of 1: dCTP deaminase (dUMP-forming) (EC 3.5.4.30). Genes: dcd (BEK98_08930, A0A233SPV3)
  dCTP + 2 H2O = dUMP + NH4(+) + diphosphate [RHEA:19205]

Sub-pathway: dUMP from dCTP (dUTP route)
Step 2 of 2: dUTP diphosphatase (EC 3.6.1.23). Genes: dut (BEK98_11535, A0A233SMT8)
  dUTP + H2O = dUMP + diphosphate + H(+) [RHEA:10248]

Pathway: dUMP biosynthesis (pyrimidine metabolism) in Streptomyces diastatochromogenes.
